Pathway: Thiamine metabolism - Spiroplasma chrysopicola
KEGG pathway scr00730
Organism: Spiroplasma chrysopicola (Prokaryotes > Bacteria > Mycoplasmatota > Spiroplasma)
Genes are placed on KEGG's reference pathway by orthology. The organism may not use every step.
Class: Metabolism > Metabolism of cofactors and vitamins

Reactions:
Adenylyl-[sulfur-carrier protein] => Thiocarboxy-[sulfur-carrier protein]. [Enzyme]-S-sulfanylcysteine + Adenylyl-[sulfur-carrier protein] + Reduced acceptor <=> AMP + Thiocarboxy-[sulfur-carrier protein] + [Enzyme]-cysteine + Acceptor (R07461, EC 2.8.1.4). Catalysed by tRNA uracil 4-sulfurtransferase: thiI (SCHRY_v1c07620).
Thiamin monophosphate => Thiamine. Thiamin monophosphate + H2O <=> Thiamine + Orthophosphate (R02135, EC 3.1.3.100). Catalysed by ribosome biogenesis GTPase / thiamine phosphate phosphatase: engC (SCHRY_v1c07730).
Thiamine => Thiamin diphosphate. ATP + Thiamine <=> AMP + Thiamin diphosphate (R00619, EC 2.7.6.2). Catalysed by thiamine pyrophosphokinase: thiN (SCHRY_v1c07710).
Thiamin diphosphate => Thiamin monophosphate. Thiamin diphosphate + H2O <=> Thiamin monophosphate + Orthophosphate (R00615, EC 3.6.1.-). Catalysed by ribosome biogenesis GTPase / thiamine phosphate phosphatase: engC.
Thiamin diphosphate => Thiamin triphosphate. Thiamin diphosphate + ADP <=> Thiamin triphosphate + AMP (R11319, EC 2.7.4.3). Catalysed by adenylate kinase: adk (SCHRY_v1c02150).
D-Glyceraldehyde 3-phosphate + Pyruvate => 1-Deoxy-D-xylulose 5-phosphate. Pyruvate + D-Glyceraldehyde 3-phosphate <=> 1-Deoxy-D-xylulose 5-phosphate + CO2 (R05636, EC 2.2.1.7). Catalysed by 1-deoxy-D-xylulose-5-phosphate synthase: dxs (SCHRY_v1c05250).
